A KEGG organism pathway
Organism: Mogibacterium neglectum (Prokaryotes > Bacteria > Clostridia > Mogibacterium)
The steps and any description are KEGG's general ones. This genome's genes are matched to them by orthology.
Only part of this genome's gene assignments is listed here.

Genes
- htpG (QU661_01945): molecular chaperone HtpG [K04079]

This pathway is Protein processing in endoplasmic reticulum - Mogibacterium neglectum.
KEGG pathway mnl04141
Class: Genetic Information Processing > Folding, sorting and degradation
